L-proline biosynthesis III

Organism: Helianthus annuus
Source: SunflowerCyc enzyme list, placed on PMN pathways by enzyme name (computationally predicted pathway/genome database)

Identifier: PWY-3341
Pathway class: L-proline Biosynthesis
Evidence in the reference record: experimental
References: PMID 8022935, 1384052, 9576796, 8103048, 15032841, 12602867, 14742440

Summary (from the reference record of this pathway):
In addition to be a major constituent of proteins, proline also acts as an osmotic protectant in bacteria, plants and animals that are under osmotic stress. In Arabidopsis, proline can account for up to 20% of the free amino acid pool after salt stress[PMID 8022935]. There are two alternative routes in proline biosynthesis in higher plants: the ornithine and the glutamate pathways. It is also known that, as in plants, both ornithine and glutamate are precursors of proline biosynthesis in microorganisms and mammals. The plant glutamate pathway differs from that in bacteria and human. In bacteria and human, the conversion of glutamate to glutamate-5-semialdehyde (GSA) is catalyzed by two enzymes via two consecutive reactions, whereas, in higher plants the conversion is catalyzed by a bi-functional enzyme in a single reaction[PMID 1384052]. Many research activities have been devoted to understand the relative contributions of the two alternative pathways to the increased proline accumulations under stress. Measurement of free proline content and gene expression and enzyme activity levels from salt-stress treated plants[PMID 9576796] showed that in young Arabidopsis plants, both the ornithine and the glutamate pathways contribute to the increase of proline level during osmotic stress, whereas, in adult plants, only the glutamate pathway plays an important role in proline accumulation. The decreased ornithine aminotransferase (OAT) and increased pyrroline-5-carboxylate synthetase (P5CS) transcripts level in salt-stressed month bean plants suggested that the glutamate pathway is the major contributor in proline accumulation upon osmotic stress[PMID 8103048]. The same study also found that the glutamate pathway is upregulated under nitrogen limitation, whereas, the ornithine pathway is prominent under high nitrogen input. Studies of transcripts level of P5CS and OAT and their correlations with the free proline content in Medicago, however, suggested that both the ornithine and the glutamate pathways contribute to the osmotic stress-induced proline accumulation[PMID 15032841]. Abscisic acid (ABA) and salt stress stimulate proline biosynthesis in plants[PMID 12602867]. On the other hand, phospholipase D (PLD) was shown a negative regulator of proline biosynthesis in Arabidopsis thaliana[PMID 14742440]. The first reaction catalyzed by P5CS is the rate-limiting step. P5CS is primarily regulated at the transcriptional level[PMID 9351242].

Reaction steps:
1. L-glutamate + ATP => γ-L-glutamyl 5-phosphate + ADP (EC 2.7.2.11; GLUTKIN-RXN)
   enzyme: glutamate 5-kinase, encoded by HanXRQChr07g0201741, HanXRQChr12g0369501, HanXRQChr06g0177501, HanXRQChr08g0221191
2. γ-L-glutamyl 5-phosphate + NADPH + H+ => L-glutamate 5-semialdehyde + phosphate + NADP+ (EC 1.2.1.41; GLUTSEMIALDEHYDROG-RXN)
   enzyme: glutamate-5-semialdehyde dehydrogenase, encoded by HanXRQChr07g0201741, HanXRQChr12g0369501, HanXRQChr06g0177501, HanXRQChr08g0221191
3. L-ornithine + 2-oxoglutarate => L-glutamate + L-glutamate 5-semialdehyde (EC 2.6.1.13; ORNITHINE-GLU-AMINOTRANSFERASE-RXN)
   enzyme: ornithine aminotransferase, encoded by HanXRQChr03g0090071
4. L-glutamate 5-semialdehyde <=> H+ + H2O + (S)-1-pyrroline-5-carboxylate (SPONTPRO-RXN; spontaneous)
   follows step 2
5. (S)-1-pyrroline-5-carboxylate + NAD(P)H + 2 H+ => L-proline + NAD(P)+ (EC 1.5.1.2; PYRROLINECARBREDUCT-RXN)
   enzyme: pyrroline-5-carboxylate reductase, encoded by HanXRQChr09g0266491, HanXRQChr08g0208641

Genes (7): HanXRQChr07g0201741, HanXRQChr12g0369501, HanXRQChr06g0177501, HanXRQChr08g0221191, HanXRQChr03g0090071, HanXRQChr09g0266491, HanXRQChr08g0208641
